One subsystem of EMBL GEMs Vibrio diazotrophicus NBRC 103148, a genome-scale metabolic model of Vibrio diazotrophicus NBRC 103148: 23 reactions and 24 genes.
The model file names no subsystems; reactions are grouped by the subsystem or pathway that their identifiers have in BiGG, VMH, KEGG or MetaCyc, so a group may be only a fragment of its pathway.

1. Aspartate carbamoyltransferase, EC 2.1.3.2
   L-Aspartate + Carbamoyl phosphate → N-Carbamoyl-L-aspartate + H+ + Phosphate  (cytosol)
   Genes: pyrB [WP_042485378_1] or (pyrI [WP_042485375_1] and pyrB [WP_042485378_1])

2. Dihydroorotase, EC 3.5.2.3
   (S)-Dihydroorotate + H2O ⇌ N-Carbamoyl-L-aspartate + H+  (cytosol)
   Genes: pyrC [WP_042479627_1]

3. CTP synthase (glutamine), EC 6.3.4.2
   ATP + L-Glutamine + H2O + UTP → ADP + CTP + L-Glutamate + 2 H+ + Phosphate  (cytosol)
   Genes: AAGA51_RS02175 [WP_042484602_1]

4. Dihydoorotic acid dehydrogenase (quinone8)
   (S)-Dihydroorotate + Ubiquinone-8 → Orotate + Ubiquinol-8  (cytosol)
   Genes: pyrD [WP_042482448_1]

5. Orotate phosphoribosyltransferase, EC 2.4.2.10
   Orotidine 5'-phosphate + Diphosphate ⇌ Orotate + 5-Phospho-alpha-D-ribose 1-diphosphate  (cytosol)
   Genes: pyrE [WP_042488090_1]

6. Glutamine phosphoribosyldiphosphate amidotransferase, EC 2.4.2.14
   L-Glutamine + H2O + 5-Phospho-alpha-D-ribose 1-diphosphate → L-Glutamate + Diphosphate + 5-Phospho-beta-D-ribosylamine  (cytosol)
   Genes: purF [WP_042486316_1]

7. Phosphoribosylglycinamide synthase, EC 6.3.4.13
   ATP + Glycine + 5-Phospho-beta-D-ribosylamine ⇌ ADP + N1-(5-Phospho-D-ribosyl)glycinamide + H+ + Phosphate  (cytosol)
   Genes: purD [WP_042489903_1]

8. Phosphoribosylglycinamide formyltransferase, EC 2.1.2.2
   10-Formyltetrahydrofolate + N1-(5-Phospho-D-ribosyl)glycinamide ⇌ N2-Formyl-N1-(5-phospho-D-ribosyl)glycinamide + H+ + 5,6,7,8-Tetrahydrofolate  (cytosol)
   Genes: purN [WP_042480060_1]

9. Phosphoribosylformylglycinamidine synthase, EC 6.3.5.3
   ATP + N2-Formyl-N1-(5-phospho-D-ribosyl)glycinamide + L-Glutamine + H2O → ADP + 2-(Formamido)-N1-(5-phospho-D-ribosyl)acetamidine + L-Glutamate + H+ + Phosphate  (cytosol)
   Genes: purL [WP_042488994_1]

10. Phosphoribosylaminoimidazole synthase, EC 6.3.3.1
   ATP + 2-(Formamido)-N1-(5-phospho-D-ribosyl)acetamidine → ADP + 5-amino-1-(5-phospho-D-ribosyl)imidazole + 2 H+ + Phosphate  (cytosol)
   Genes: purM [WP_042480059_1]

11. Phosphoribosylaminoimidazolecarboxamide formyltransferase, EC 2.1.2.3
   10-Formyltetrahydrofolate + 5-Amino-1-(5-Phospho-D-ribosyl)imidazole-4-carboxamide ⇌ 5-Formamido-1-(5-phospho-D-ribosyl)imidazole-4-carboxamide + 5,6,7,8-Tetrahydrofolate  (cytosol)
   Genes: purH [WP_042489904_1]

12. IMP cyclohydrolase, EC 3.5.4.10
   H2O + IMP ⇌ 5-Formamido-1-(5-phospho-D-ribosyl)imidazole-4-carboxamide  (cytosol)
   Genes: purH [WP_042489904_1]

13. GAR transformylase-T, EC 2.1.2.-
   ATP + Formate + N1-(5-Phospho-D-ribosyl)glycinamide → ADP + N2-Formyl-N1-(5-phospho-D-ribosyl)glycinamide + H+ + Phosphate  (cytosol)
   Genes: purT [WP_042488450_1]

14. Dihydroorotic acid (menaquinone-8)
   (S)-Dihydroorotate + Menaquinone 8 → Menaquinol 8 + Orotate  (cytosol)
   Genes: pyrD [WP_042482448_1]

15. Orotidine-5'-phosphate decarboxylase, EC 4.1.1.23
   H+ + Orotidine 5'-phosphate → CO2 + UMP  (cytosol)
   Genes: pyrF [WP_042486789_1]

16. Phosphoribosylaminoimidazolesuccinocarboxamide synthase, EC 6.3.2.6
   5-amino-1-(5-phospho-D-ribosyl)imidazole-4-carboxylate + L-Aspartate + ATP → (S)-2-[5-Amino-1-(5-phospho-D-ribosyl)imidazole-4-carboxamido]succinate + ADP + H+ + Phosphate  (cytosol)
   Genes: AAGA51_RS05870 [WP_042488367_1]

17. Adenylosuccinate lyase, EC 4.3.2.2
   (S)-2-[5-Amino-1-(5-phospho-D-ribosyl)imidazole-4-carboxamido]succinate ⇌ 5-Amino-1-(5-Phospho-D-ribosyl)imidazole-4-carboxamide + Fumarate  (cytosol)
   Genes: purB [WP_042481927_1]

18. Adenylsuccinate lyase, EC 4.3.2.2
   N6-(1,2-Dicarboxyethyl)-AMP ⇌ AMP + Fumarate  (cytosol)
   Genes: purB [WP_042481927_1]

19. Adenylosuccinate synthase, EC 6.3.4.4
   L-Aspartate + GTP + IMP → N6-(1,2-Dicarboxyethyl)-AMP + GDP + 2 H+ + Phosphate  (cytosol)
   Genes: AAGA51_RS01350 [WP_042485160_1]

20. GMP reductase, EC 1.7.1.7
   GMP + 2 H+ + NADPH → IMP + NADP+ + Ammonium  (cytosol)
   Genes: AAGA51_RS16555 [WP_042481109_1]

21. IMP dehydrogenase, EC 1.1.1.205
   H2O + IMP + NAD+ → H+ + NADH + Xanthosine 5'-phosphate  (cytosol)
   Genes: AAGA51_RS04400 [WP_042486187_1] or guaB [WP_042489692_1] or AAGA51_RS19310 [WP_042490020_1]

22. GMP synthase, EC 6.3.5.2
   ATP + Ammonium + Xanthosine 5'-phosphate → AMP + GMP + 2 H+ + Diphosphate  (cytosol)
   Genes: AAGA51_RS20440 [WP_042479206_1] or AAGA51_RS15830 [WP_042481489_1]

23. GMP synthase, EC 6.3.5.2
   ATP + L-Glutamine + H2O + Xanthosine 5'-phosphate → AMP + L-Glutamate + GMP + 2 H+ + Diphosphate  (cytosol)
   Genes: AAGA51_RS20440 [WP_042479206_1] or AAGA51_RS15830 [WP_042481489_1] or guaA [WP_042489694_1]

Subsystem: Purine and Pyrimidine Biosynthesis